Molybdopterin biosynthesis in Devosia ginsengisoli

Class: Cofactor biosynthesis. Proteins placed by automatic annotation (unreviewed entries).

Member: molybdopterin synthase (EC 2.8.1.12). Genes: FPZ08_09575 (A0A5B8LSZ4)
  2 [molybdopterin-synthase sulfur-carrier protein]-C-terminal-Gly-aminoethanethioate + cyclic pyranopterin phosphate + H2O = molybdopterin + 2 [molybdopterin-synthase sulfur-carrier protein]-C-terminal Gly-Gly + 2 H(+) [RHEA:26333]
Member: molybdopterin molybdotransferase (EC 2.10.1.1). Genes: FPZ08_05170 (A0A5B8LQK4)
  adenylyl-molybdopterin + molybdate = Mo-molybdopterin + AMP + H(+) [RHEA:35047]
Member: GTP 3',8-cyclase (EC 4.1.99.22). Genes: moaA (FPZ08_02350, A0A5B8LN53)
  GTP + AH2 + S-adenosyl-L-methionine = (8S)-3',8-cyclo-7,8-dihydroguanosine 5'-triphosphate + 5'-deoxyadenosine + L-methionine + A + H(+) [RHEA:49576]
Member: cyclic pyranopterin monophosphate synthase (EC 4.6.1.17). Genes: moaC (FPZ08_05175, A0A5B8LSI1)
  (8S)-3',8-cyclo-7,8-dihydroguanosine 5'-triphosphate = cyclic pyranopterin phosphate + diphosphate [RHEA:49580]
Other members. Genes: moaB (FPZ08_00970, A0A5B8LQF6)
